Protoheme biosynthesis in Granulicella rosea

Class: Porphyrin-containing compound metabolism. Proteins placed by automatic annotation (unreviewed entries).

Sub-pathway: protoheme from protoporphyrin-IX
Step 1 of 1: protoporphyrin ferrochelatase (EC 4.98.1.1); coproporphyrin ferrochelatase (EC 4.99.1.9). Genes: hemH (SAMN05421770_111101, A0A239MC18)
  heme b + 2 H(+) = protoporphyrin IX + Fe(2+) [RHEA:22584]
  Fe-coproporphyrin III + 2 H(+) = coproporphyrin III + Fe(2+) [RHEA:49572]

Not placed at a step:
Member: coproporphyrinogen III oxidase (coproporphyrin-forming) (EC 1.3.3.15). Genes: SAMN05421770_11199 (A0A239MCR3)
  coproporphyrinogen III + 3 O2 = coproporphyrin III + 3 H2O2 [RHEA:43436]
